# Porphyrin metabolism - Corynebacterium macclintockiae
KEGG pathway cmal00860
Organism: Corynebacterium macclintockiae (Prokaryotes > Bacteria > Actinomycetota > Corynebacterium)
The steps and any description are KEGG's general ones. This genome's genes are matched to them by orthology.
Only part of this genome's gene assignments is listed here.
Class: Metabolism > Metabolism of cofactors and vitamins

## Heme biosynthesis, animals and fungi, glycine => heme (module M00868, partly present)
Step 1: Glycine => 5-Aminolevulinate. Reaction R00830.
Step 2: 5-Aminolevulinate => Porphobilinogen. 2 5-Aminolevulinate <=> Porphobilinogen + 2 H2O (R00036, EC 4.2.1.24). Catalysed by porphobilinogen synthase: hemB (ACMX9P_00815).
Step 3: Porphobilinogen => Hydroxymethylbilane. 4 Porphobilinogen + H2O <=> Hydroxymethylbilane + 4 Ammonia (R00084, EC 2.5.1.61). Catalysed by hydroxymethylbilane synthase: hemC (ACMX9P_00805).
Step 4: Hydroxymethylbilane => Uroporphyrinogen III. Reaction R03165.
Step 5: Uroporphyrinogen III => Coproporphyrinogen III. Uroporphyrinogen III <=> Coproporphyrinogen III + 4 CO2 (R03197, EC 4.1.1.37). Catalysed by uroporphyrinogen decarboxylase: hemE (ACMX9P_05060).
Step 6: Coproporphyrinogen III => Protoporphyrinogen IX. Reaction R03220.
Step 7: Protoporphyrinogen IX => Protoporphyrin. Protoporphyrinogen IX + 3 Oxygen <=> Protoporphyrin + 3 Hydrogen peroxide (R03222, EC 1.3.3.4). Catalysed by protoporphyrinogen/coproporphyrinogen III oxidase: hemG (ACMX9P_05065).
Step 8: Protoporphyrin => Heme. Reaction R00310.

## Further reactions
  Uroporphyrinogen III => Precorrin 2. 2 S-Adenosyl-L-methionine + Uroporphyrinogen III <=> 2 S-Adenosyl-L-homocysteine + Precorrin 2 (R03194, EC 2.1.1.107). Catalysed by uroporphyrin-III C-methyltransferase: cobA (ACMX9P_04705).
  N1-(5-Phospho-alpha-D-ribosyl)-5,6-dimethylbenzimidazole => alpha-Ribazole. N1-(5-Phospho-alpha-D-ribosyl)-5,6-dimethylbenzimidazole + H2O <=> alpha-Ribazole + Orthophosphate (R04594, EC 3.1.3.73). Catalysed by ribonuclease H / adenosylcobalamin/alpha-ribazole phosphatase: ACMX9P_07405.
  Coproporphyrinogen III => Coproporphyrin III. Coproporphyrinogen III + 3 Oxygen <=> Coproporphyrin III + 3 Hydrogen peroxide (R04178, EC 1.3.3.15). Catalysed by protoporphyrinogen/coproporphyrinogen III oxidase: hemG.
  Uroporphyrinogen I => Coproporphyrinogen I. Uroporphyrinogen I <=> Coproporphyrinogen I + 4 CO2 (R04972, EC 4.1.1.37). Catalysed by uroporphyrinogen decarboxylase: hemE.
